A KEGG organism pathway
Organism: Cupriavidus cauae (Prokaryotes > Bacteria > Betaproteobacteria > Cupriavidus)
Projected from a reference pathway through KEGG orthologs, so not all of it need apply to this organism.

Reactions
- di-trans,poly-cis-Undecaprenyl diphosphate => di-trans,poly-cis-Undecaprenyl phosphate. di-trans,poly-cis-Undecaprenyl diphosphate + H2O <=> di-trans,poly-cis-Undecaprenyl phosphate + Orthophosphate (R05627, EC 3.6.1.27). Catalysed by undecaprenyl-diphosphatase: KZ686_06905.

Name of this pathway: Teichoic acid biosynthesis - Cupriavidus cauae
KEGG pathway ccax00552
Class: Metabolism > Glycan biosynthesis and metabolism

Teichoic acids (TAs) are a class of cell surface glycopolymers found in the cell wall of Gram-positive bacteria. They are anionic polymers consisting of glycerol phosphate (GroP) or ribitol phosphate (RboP) repeat units linked by phosphodiester bonds. There are two types of teichoic acids: wall teichoic acid (WTA), which is attached to peptidoglycan by a disaccharide linkage unit, and lipoteichoic acid (LTA), which is attached to the plasma membrane by the Glc-DAG anchor. The repat units of both WTA and LTA may further be modified by glycosyl residues and/or D-alanine esters, generating structural variations.
